A KEGG organism pathway
Organism: Pseudomonas alvandae SWRI17 (Prokaryotes > Bacteria > other Gammaproteobacteria > Pseudomonas)
The steps and any description are KEGG's general ones. This genome's genes are matched to them by orthology.

[Reaction sequence 1]
1) L-Glutamate => gamma-L-Glutamyl-L-cysteine. ATP + L-Glutamate + L-Cysteine <=> ADP + Orthophosphate + gamma-L-Glutamyl-L-cysteine (R00894, EC 6.3.2.2). Catalysed by glutamate---cysteine ligase: gshA (KSS97_02345); glutamate---cysteine ligase / carboxylate-amine ligase: KSS97_16015.
2) gamma-L-Glutamyl-L-cysteine => Glutathione. ATP + gamma-L-Glutamyl-L-cysteine + Glycine <=> ADP + Orthophosphate + Glutathione (R00497, EC 6.3.2.3). Catalysed by glutathione synthase: gshB (KSS97_27275).

[Further reactions]
* 5-Oxoproline => L-Glutamate. ATP + 5-Oxoproline + 2 H2O <=> ADP + Orthophosphate + L-Glutamate (R00251, EC 3.5.2.9). Catalysed by 5-oxoprolinase (ATP-hydrolysing) subunit A: KSS97_21610, KSS97_18175; 5-oxoprolinase (ATP-hydrolysing) subunit B: pxpB (KSS97_21605); 5-oxoprolinase (ATP-hydrolysing) subunit C: KSS97_21600.
* NADPH + Glutathione disulfide => NADP+ + Glutathione. 2 Glutathione + NADP+ <=> Glutathione disulfide + NADPH + H+ (R00115, EC 1.8.1.7). Catalysed by glutathione reductase (NADPH): gorA (KSS97_11810).
* Glutathione => Glutathione disulfide. Hydrogen peroxide + 2 Glutathione <=> Glutathione disulfide + 2 H2O (R00274, EC 1.11.1.9). Catalysed by glutathione peroxidase: KSS97_20345, KSS97_05605, KSS97_08115.
* Glutathione => Cys-Gly + L-Glutamate. Glutathione + H2O <=> Cys-Gly + L-Glutamate (R00494, EC 3.4.19.13). Catalysed by gamma-glutamyltranspeptidase / glutathione hydrolase: ggt (KSS97_18755), ggt (KSS97_24430).
* Cys-Gly => Glycine + L-Cysteine. Cys-Gly + H2O <=> L-Cysteine + Glycine (R00899, EC 3.4.11.1, 3.4.11.2). Catalysed by leucyl aminopeptidase: KSS97_06450; aminopeptidase N: pepN (KSS97_12430).
* Glutathione + L-Amino acid => (5-L-Glutamyl)-L-amino acid + Cys-Gly. Glutathione + L-Amino acid <=> Cys-Gly + (5-L-Glutamyl)-L-amino acid (R01262, EC 2.3.2.2). Catalysed by gamma-glutamyltranspeptidase / glutathione hydrolase: ggt.
* RX + Glutathione => R-S-Glutathione. RX + Glutathione <=> Halide + R-S-Glutathione (R03522, EC 2.5.1.18). Catalysed by glutathione S-transferase: KSS97_28180, KSS97_00760, KSS97_08910, KSS97_09155, gstA (KSS97_16410), KSS97_12500.
* R-S-Glutathione => R-S-Cysteinylglycine + L-Glutamate. R-S-Glutathione + H2O <=> R-S-Cysteinylglycine + L-Glutamate (R03916, EC 2.3.2.2). Catalysed by gamma-glutamyltranspeptidase / glutathione hydrolase: ggt.
* R-S-Cysteinylglycine => S-Substituted L-cysteine + Glycine. R-S-Cysteinylglycine + H2O <=> S-Substituted L-cysteine + Glycine (R04951, EC 3.4.11.1, 3.4.11.2). Catalysed by leucyl aminopeptidase: KSS97_06450; aminopeptidase N: pepN.
* Glutathione <=> Cys-Gly + 5-Oxoproline (R11861, EC 4.3.2.7). Catalysed by glutathione-specific gamma-glutamylcyclotransferase: KSS97_28000.
* NADP+ => NADPH. Isocitrate + NADP+ <=> 2-Oxoglutarate + CO2 + NADPH + H+ (R00267, EC 1.1.1.42). Catalysed by isocitrate dehydrogenase: icd (KSS97_18870), KSS97_18875.
* NADP+ => NADPH. 6-Phospho-D-gluconate + NADP+ <=> D-Ribulose 5-phosphate + CO2 + NADPH + H+ (R01528, EC 1.1.1.44). Catalysed by 6-phosphogluconate dehydrogenase: gnd (KSS97_13390).
* NADP+ => NADPH. 6-Phospho-D-gluconate + NADP+ <=> 6-Phospho-2-dehydro-D-gluconate + NADPH + H+ (R02034, EC 1.1.1.43). Catalysed by phosphogluconate 2-dehydrogenase: KSS97_12555.
* NADP+ => NADPH. beta-D-Glucose 6-phosphate + NADP+ <=> D-Glucono-1,5-lactone 6-phosphate + NADPH + H+ (R02736, EC 1.1.1.363, 1.1.1.49). Catalysed by glucose-6-phosphate 1-dehydrogenase: zwf (KSS97_22425), zwf (KSS97_13395).
* L-Ornithine => Putrescine. L-Ornithine <=> Putrescine + CO2 (R00670, EC 4.1.1.17). Catalysed by ornithine decarboxylase: KSS97_05215.
* Putrescine => Spermidine. S-Adenosylmethioninamine + Putrescine <=> 5'-Methylthioadenosine + Spermidine (R01920, EC 2.5.1.16). Catalysed by spermidine synthase: speE (KSS97_20910).
* Cadaverine => Aminopropylcadaverine. S-Adenosylmethioninamine + Cadaverine <=> 5'-Methylthioadenosine + Aminopropylcadaverine (R08359, EC 2.5.1.16). Catalysed by spermidine synthase: speE.

Name of this pathway: Glutathione metabolism - Pseudomonas alvandae SWRI17
KEGG pathway palv00480
Class: Metabolism > Metabolism of other amino acids

[Modules complete in this genome]
* Glutathione biosynthesis, glutamate => glutathione (M00118)
